Solute transport > carrier-mediated transport > TOC superfamily > transport protein (TSUP)
Acer truncatum, MapMan bin assignment (PLAZA 5.0)

Identifier: 24.2.6.2
Parent bin: Solute transport > carrier-mediated transport > TOC superfamily

Genes assigned to this bin (13):
- Atru.chr10.2110
- Atru.chr8.1693
- Atru.chr10.2108
- Atru.chr1.3321
- Atru.chr1.3329
- Atru.chr7.2157
- Atru.chr1.3320
- Atru.chr1.3322
- Atru.chr1.3327
- Atru.chr3.558
- Atru.chr7.2159
- Atru.chr1.3330
- Atru.chr7.2158
